# Lipid metabolism > sphingolipid biosynthesis > sphingolipid fatty acid 2-hydroxylase (FAH)

Organism: Sorghum bicolor
Source: MapMan bin assignment (PLAZA 5.0)

Genes assigned to this bin (2):
- LOC8083935 (dihydroceramide fatty acyl 2-hydroxylase FAH1)
- LOC8071505 (dihydroceramide fatty acyl 2-hydroxylase FAH1)

Identifier: 5.4.11
Parent bin: Lipid metabolism > sphingolipid biosynthesis
